One subsystem of EMBL GEMs Xenorhabdus japonica DSM 16522, a genome-scale metabolic model of Xenorhabdus japonica DSM 16522: 16 reactions and 14 genes.
The model file names no subsystems; reactions are grouped by the subsystem or pathway that their identifiers have in BiGG, VMH, KEGG or MetaCyc, so a group may be only a fragment of its pathway.

- (R)-2,3-Dihydroxy-3-methylbutanoate → 3-Methyl-2-oxobutanoate + H2O in the cytosol. Dihydroxy-acid dehydratase (2,3-dihydroxy-3-methylbutanoate) (EC 4.2.1.9), encoded by WP_092516678.1.
- 3-Methyl-2-oxobutanoate + Acetyl-CoA + H2O → 3-Carboxy-3-hydroxy-4-methylpentanoate + CoA + H+ in the cytosol. 2-isopropylmalate synthase (EC 2.3.3.13), encoded by WP_092519528.1.
- 2-Isopropylmaleate + H2O ⇌ 3-Carboxy-3-hydroxy-4-methylpentanoate in the cytosol. 2-isopropylmalate hydratase (EC 4.2.1.33), no gene assigned.
- 2-Oxoglutarate + L-Valine ⇌ 3-Methyl-2-oxobutanoate + L-Glutamate in the cytosol. Valine transaminase (EC 2.6.1.6), encoded by WP_092516676.1.
- 3-Methyl-2-oxobutanoate + L-Alanine → Pyruvate + L-Valine in the cytosol. Valine-pyruvate aminotransferase (EC 2.6.1.66), encoded by WP_092517978.1 or WP_092520240.1.
- 2-Oxobutanoate + H+ + Pyruvate → (S)-2-Aceto-2-hydroxybutanoate + CO2 in the cytosol. 2-aceto-2-hydroxybutanoate synthase (EC 2.2.1.6), encoded by WP_092519531.1 and WP_092519567.1.
- (S)-2-Aceto-2-hydroxybutanoate + H+ + NADPH ⇌ (R)-2,3-Dihydroxy-3-methylpentanoate + NADP+ in the cytosol. Ketol-acid reductoisomerase (2-Acetolactate) (EC 1.1.1.86), encoded by WP_092516684.1.
- (R)-2,3-Dihydroxy-3-methylpentanoate → (S)-3-Methyl-2-oxopentanoate + H2O in the cytosol. Dihydroxy-acid dehydratase (2,3-dihydroxy-3-methylpentanoate) (EC 4.2.1.9), encoded by WP_092516678.1.
- 2-Oxoglutarate + L-Isoleucine ⇌ (S)-3-Methyl-2-oxopentanoate + L-Glutamate in the cytosol. Isoleucine transaminase (EC 2.6.1.42), encoded by WP_092516676.1.
- 4-Methyl-2-oxopentanoate + L-Glutamate → 2-Oxoglutarate + L-Leucine in the cytosol. Leucine transaminase (irreversible) (EC 2.6.1.67), encoded by WP_092516676.1 or WP_092520945.1.
- H+ + 2 Pyruvate → (S)-2-Acetolactate + CO2 in the cytosol. Acetolactate synthase (EC 2.2.1.6), encoded by (WP_092516673.1 and WP_092516674.1) or (WP_092519531.1 and WP_092519567.1).
- (R)-2,3-Dihydroxy-3-methylbutanoate + NADP+ ⇌ (S)-2-Acetolactate + H+ + NADPH in the cytosol. Ketol-acid reductoisomerase (2,3-dihydroxy-3-methylbutanoate) (EC 1.1.1.86), encoded by WP_092516684.1.
- 3-Carboxy-2-hydroxy-4-methylpentanoate + NAD+ → 3-Carboxy-4-methyl-2-oxopentanoate + H+ + NADH in the cytosol. 3-isopropylmalate dehydrogenase (EC 1.1.1.85), encoded by WP_092519527.1.
- 3-Carboxy-4-methyl-2-oxopentanoate + H+ → 4-Methyl-2-oxopentanoate + CO2 in the cytosol. 2-Oxo-4-methyl-3-carboxypentanoate decarboxylation (EC 1.1.1.85), encoded by WP_092519527.1 (can also be spontaneous).
- 3-Carboxy-2-hydroxy-4-methylpentanoate ⇌ 2-Isopropylmaleate + H2O in the cytosol. 3-isopropylmalate dehydratase (EC 4.2.1.33), no gene assigned.
- L-Threonine → 2-Oxobutanoate + Ammonium in the cytosol. L-threonine deaminase (EC 4.3.1.19), encoded by WP_092516680.1 or WP_092517409.1.

Subsystem: Valine, leucine, and isoleucine metabolism